Thiamine diphosphate biosynthesis in Botryotinia calthae

Class: Cofactor biosynthesis. Proteins placed by automatic annotation (unreviewed entries).

Sub-pathway: thiamine diphosphate from thiamine
Step 1 of 1: thiamine diphosphokinase (EC 2.7.6.2). Genes: BOTCAL_0278g00050 (A0A4Y8CVZ4)
  thiamine + ATP = thiamine diphosphate + AMP + H(+) [RHEA:11576]

Sub-pathway: thiamine phosphate from 4-amino-2-methyl-5-diphosphomethylpyrimidine and 4-methyl-5-(2-phosphoethyl)-thiazole
Step 1 of 1: thiamine phosphate synthase (EC 2.5.1.3); hydroxyethylthiazole kinase (EC 2.7.1.50). Genes: BOTCAL_0270g00030 (A0A4Y8CYB8)
  4-methyl-5-(2-phosphooxyethyl)-thiazole + 4-amino-2-methyl-5-(diphosphooxymethyl)pyrimidine + H(+) = thiamine phosphate + diphosphate [RHEA:22328]
  2-(2-carboxy-4-methylthiazol-5-yl)ethyl phosphate + 4-amino-2-methyl-5-(diphosphooxymethyl)pyrimidine + 2 H(+) = thiamine phosphate + CO2 + diphosphate [RHEA:47848]
  2-[(2R,5Z)-2-carboxy-4-methylthiazol-5(2H)-ylidene]ethyl phosphate + 4-amino-2-methyl-5-(diphosphooxymethyl)pyrimidine + 2 H(+) = thiamine phosphate + CO2 + diphosphate [RHEA:47844]
  5-(2-hydroxyethyl)-4-methylthiazole + ATP = 4-methyl-5-(2-phosphooxyethyl)-thiazole + ADP + H(+) [RHEA:24212]

Not placed at a step:
Member. Genes: BOTCAL_1170g00010 (A0A4Y8CFC2), BOTCAL_0056g00310 (A0A4Y8DAD2)
  N(6)-(pyridoxal phosphate)-L-lysyl-[4-amino-5-hydroxymethyl-2-methylpyrimidine phosphate synthase] + L-histidyl-[4-amino-5-hydroxymethyl-2-methylpyrimidine phosphate synthase] + 2 Fe(3+) + 4 H2O = L-lysyl-[4-amino-5-hydroxymethyl-2-methylpyrimidine phosphate synthase] + (2S)-2-amino-5-hydroxy-4-oxopentanoyl-[4-amino-5-hydroxymethyl-2-methylpyrimidine phosphate synthase] + 4-amino-2-methyl-5-(phosphooxymethyl)pyrimidine + 3-oxopropanoate + 2 Fe(2+) + 2 H(+) [RHEA:65756]
